Organism: Gasterosteus aculeatus aculeatus. Proteins placed by automatic annotation (unreviewed entries).

Sub-pathway: GDP-L-fucose from GDP-alpha-D-mannose
Step 1 of 2: GDP-mannose 4,6-dehydratase (EC 4.2.1.47). Genes: ENSGACG00000005020.2 (G3NMS6)
  GDP-alpha-D-mannose = GDP-4-dehydro-alpha-D-rhamnose + H2O [RHEA:23820]

Not placed at a step:
Other members. Genes: ENSGACG00000005567.2 (G3NQ00), ENSGACG00000012690.2 (G3PGT5)

Pathway: GDP-L-fucose biosynthesis via de novo pathway (nucleotide-sugar biosynthesis) in Gasterosteus aculeatus aculeatus.
